Organism: Staphylococcus argenteus. Proteins placed by automatic annotation (unreviewed entries).

Member: fructose-bisphosphatase (EC 3.1.3.11). Genes: fbp (BN1326_150021, A0A7U7JRL3)
  beta-D-fructose 1,6-bisphosphate + H2O = beta-D-fructose 6-phosphate + phosphate [RHEA:11064]
Member: glucose-6-phosphate isomerase (EC 5.3.1.9). Genes: pgi (BN1326_60079, A0A7U7PXS9)
  alpha-D-glucose 6-phosphate = beta-D-fructose 6-phosphate [RHEA:11816]
Member: triose-phosphate isomerase (EC 5.3.1.1). Genes: tpiA (BN1326_50283, A0A7U7PXU9)
  D-glyceraldehyde 3-phosphate = dihydroxyacetone phosphate [RHEA:18585]
Member: phosphoenolpyruvate carboxykinase (ATP) (EC 4.1.1.49). Genes: pckA (BN1326_90026, A0A7U7PYS6)
  oxaloacetate + ATP = phosphoenolpyruvate + ADP + CO2 [RHEA:18617]

Pathway: gluconeogenesis (carbohydrate biosynthesis) in Staphylococcus argenteus.
